Severe drought

Organism: Cannabis sativa
Source: Plant Reactome R-CSC-9928831

Inferred computationally, by protein orthology, from the curated rice pathway; names of forms and residue numbers follow that pathway's proteins.

Parent pathway: Flowering under drought stress

Steps (the source gives no order; links and order are inferred where one step's product is used by another):

Step 1: Expression of RCN1
Outputs: evm.TU.03.1506
Takes place in: nucleoplasm
Leads to: step 2

Step 2: Translocation of RCN1
evm.TU.03.1506 [nucleoplasm] -> evm.TU.03.1506 [cytosol]
Leads to: step 3

Step 3: Formation of RCN:14-3-3 tetramer
2 LOC115698665 + 2 evm.TU.03.1506 -> RCN:14-3-3 tetramer
Takes place in: cytosol
Where:
  RCN:14-3-3 tetramer = complex of 2 LOC115698665, 2 evm.TU.03.1506
Leads to: step 4

Step 4: Translocation of RCN:14-3-3 tetramer
RCN:14-3-3 tetramer [cytosol] -> RCN:14-3-3 tetramer [nucleoplasm]

Step 5: Expression of ABF1
Outputs: novel_gene_794_5bd9a17a
Takes place in: nucleoplasm

Genes (3): LOC115698665, evm.TU.03.1506, novel_gene_794_5bd9a17a